Organism: Homo sapiens
Evidence: text mining, prediction, high-throughput screens or automatic expansion of pathway diagrams; not curated as such by hand

Text-mined or predicted regulation:
1. Transcription factors without a cited paper, each regulates transcription of [this gene product]: BACH2, ZFX, ZNF175, ZNF639 [ReMap, DoRothEA confidence D]; CEBPA, CTCF, E2F1, E2F4, EGR1, ETS1, FOXA1, GATA3, HNF4A, MITF, SOX2, STAT1, TFAP2C [PAZAR, DoRothEA confidence D]

Intercellular roles and location: intracellular

Target: ECPAS
Identifier: Q5VYK3
Protein name: Proteasome adapter and scaffold protein ECM29